AGORA2 Bifidobacterium angulatum GT102: Pyruvate metabolism
Organism: Bifidobacterium angulatum GT102
13 reactions and 12 genes.

- Acetaldehyde + Coenzyme A + Nicotinamide adenine dinucleotide <-> Acetyl-CoA + proton + Nicotinamide adenine dinucleotide - reduced in the cytosol. acetaldehyde dehydrogenase (acetylating) (EC 1.2.1.10), encoded by Bifidobacterium_angulatum_GT102__.RAST.CDS.164.
- Acetyl-CoA + Carboxybiotin-carboxyl-carrier protein -> Holocarboxylase (biotin covalent bound to Lys residue of apoC) + Malonyl-CoA in the cytosol. Acetyl-CoA:carbon-dioxide ligase (ADP-forming) (EC 6.4.1.2), encoded by Bifidobacterium_angulatum_GT102__.RAST.CDS.588 and Bifidobacterium_angulatum_GT102__.RAST.CDS.588.
- Acetyl-CoA + hydrogenphosphate <-> Acetyl phosphate + Coenzyme A in the cytosol. phosphotransacetylase (EC 2.3.1.8), encoded by Bifidobacterium_angulatum_GT102__.RAST.CDS.1480.
- Acetate + ATP <-> Acetyl phosphate + ADP in the cytosol. acetate kinase (EC 2.7.2.1), encoded by Bifidobacterium_angulatum_GT102__.RAST.CDS.1479.
- Acetyl phosphate + Water -> Acetate + proton + hydrogenphosphate in the cytosol. acylphosphatase (2) (EC 3.6.1.7), encoded by Bifidobacterium_angulatum_GT102__.RAST.CDS.273.
- Carbon dioxide + Nicotinamide adenine dinucleotide - reduced + Succinyl-CoA -> 2-Oxoglutarate + Coenzyme A + Nicotinamide adenine dinucleotide in the cytosol. 2-Oxogluterate synthase (EC 1.2.4.2, 1.8.1.4, 2.3.1.61), encoded by Bifidobacterium_angulatum_GT102__.RAST.CDS.1619.
- D-Glyceraldehyde + proton + Nicotinamide adenine dinucleotide - reduced <-> Glycerol + Nicotinamide adenine dinucleotide in the cytosol. alcohol dehydrogenase (glycerol) (EC 1.1.1.1), encoded by Bifidobacterium_angulatum_GT102__.RAST.CDS.164.
- Reduced glutathione + methylglyoxal -> (R)-S-lactoylglutathionate(1-) in the cytosol. Lactoylglutathione Lyase (EC 4.4.1.5), encoded by Bifidobacterium_angulatum_GT102__.RAST.CDS.1177.
- 2 Ferricytochrome c + L-lactate -> 2 Ferrocytochrome C + 2 proton + Pyruvate in the cytosol. L-Lactate dehydrogenase, irreversible, encoded by Bifidobacterium_angulatum_GT102__.RAST.CDS.1231 or Bifidobacterium_angulatum_GT102__.RAST.CDS.1654.
- Coenzyme A + Pyruvate -> Acetyl-CoA + Formate in the cytosol. pyruvate formate lyase (EC 2.3.1.54), encoded by Bifidobacterium_angulatum_GT102__.RAST.CDS.1151 or Bifidobacterium_angulatum_GT102__.RAST.CDS.1152.
- L-lactate + Ubiquinone-8 -> Pyruvate + Ubiquinol-8 in the cytosol. L-Lactate dehydrogenase (ubiquinone) (EC 1.1.2.3), encoded by Bifidobacterium_angulatum_GT102__.RAST.CDS.1654 or Bifidobacterium_angulatum_GT102__.RAST.CDS.1231.
- L-lactate + Menaquinone 8 -> Menaquinol 8 + Pyruvate in the cytosol. L-Lactate dehydrogenase (menaquinone) (EC 1.1.2.3), encoded by Bifidobacterium_angulatum_GT102__.RAST.CDS.1231 or Bifidobacterium_angulatum_GT102__.RAST.CDS.1654.
- proton + Oxaloacetate + hydrogenphosphate <-> Carbon dioxide + Water + Phosphoenolpyruvate in the cytosol. phosphoenolpyruvate carboxylase, reversible (EC 4.1.1.31), encoded by Bifidobacterium_angulatum_GT102__.RAST.CDS.380.

Genes: Bifidobacterium_angulatum_GT102__.RAST.CDS.164, Bifidobacterium_angulatum_GT102__.RAST.CDS.588, Bifidobacterium_angulatum_GT102__.RAST.CDS.1479, Bifidobacterium_angulatum_GT102__.RAST.CDS.273, Bifidobacterium_angulatum_GT102__.RAST.CDS.1619, Bifidobacterium_angulatum_GT102__.RAST.CDS.1177, Bifidobacterium_angulatum_GT102__.RAST.CDS.1231, Bifidobacterium_angulatum_GT102__.RAST.CDS.1654, Bifidobacterium_angulatum_GT102__.RAST.CDS.1151, Bifidobacterium_angulatum_GT102__.RAST.CDS.1152, Bifidobacterium_angulatum_GT102__.RAST.CDS.380, Bifidobacterium_angulatum_GT102__.RAST.CDS.1480